A6HCX9
Organism: Rattus norvegicus (translated from human by orthology)
Evidence: text mining, prediction, high-throughput screens or automatic expansion of pathway diagrams; not curated as such by hand
Identifier: A6HCX9

Text-mined or predicted regulation:
Transcription factors without a cited paper, each regulates transcription of A6HCX9: Egr1 [PAZAR, DoRothEA confidence D]; Tfap2c [HOCOMOCO, PAZAR, DoRothEA confidence C]